# RNA polymerase - Pantoea agglomerans C410P1
KEGG pathway pagc03020
Organism: Pantoea agglomerans C410P1 (Prokaryotes > Bacteria > Enterobacteria > Pantoea)
Genes are placed on KEGG's reference pathway by orthology. The organism may not use every step.
Class: Genetic Information Processing > Transcription

[Genes]
  BEE12_07855: DNA-directed RNA polymerase subunit beta [K03043; EC 2.7.7.6]
  BEE12_07860: DNA-directed RNA polymerase subunit beta' [K03046; EC 2.7.7.6]
  BEE12_04800: DNA-directed RNA polymerase subunit alpha [K03040; EC 2.7.7.6]
  BEE12_06530: DNA-directed RNA polymerase subunit omega [K03060; EC 2.7.7.6]
